MapMan bin: Protein biosynthesis > translation initiation > Pre-Initiation Complex (PIC) module > eIF2 Met-tRNA binding factor activity
Species: Cucumis sativus L.
Database: MapMan bin assignment (PLAZA 5.0)
Identifier: 17.4.1.2
Parent bin: Protein biosynthesis > translation initiation > Pre-Initiation Complex (PIC) module
Child terms with annotated genes: Protein biosynthesis > translation initiation > Pre-Initiation Complex (PIC) module > eIF2 Met-tRNA binding factor activity > eIF2 Met-tRNA binding factor complex (3); Protein biosynthesis > translation initiation > Pre-Initiation Complex (PIC) module > eIF2 Met-tRNA binding factor activity > eIF2-GTP hydrolysis activating factor (eIF5) (1); Protein biosynthesis > translation initiation > Pre-Initiation Complex (PIC) module > eIF2 Met-tRNA binding factor activity > eIF2-GDP recycling complex (eIF2B) (6); Protein biosynthesis > translation initiation > Pre-Initiation Complex (PIC) module > eIF2 Met-tRNA binding factor activity > eIF2-regulatory factor (eIF5C) (1); Protein biosynthesis > translation initiation > Pre-Initiation Complex (PIC) module > eIF2 Met-tRNA binding factor activity > eIF2-alpha kinase (GCN2) (1); Protein biosynthesis > translation initiation > Pre-Initiation Complex (PIC) module > eIF2 Met-tRNA binding factor activity > eIF2-alpha kinase co-activator (ILITHYIA/GCN1) (1); Protein biosynthesis > translation initiation > Pre-Initiation Complex (PIC) module > eIF2 Met-tRNA binding factor activity > eIF2-alpha kinase regulator (GCN20) (1)

Protein biosynthesis > translation initiation > Pre-Initiation Complex (PIC) module > eIF2 Met-tRNA binding factor activity > eIF2 Met-tRNA binding factor complex (3):
CsaV3_1G014460, CsaV3_5G012490, CsaV3_7G022370

Protein biosynthesis > translation initiation > Pre-Initiation Complex (PIC) module > eIF2 Met-tRNA binding factor activity > eIF2-GTP hydrolysis activating factor (eIF5) (1):
CsaV3_1G023010

Protein biosynthesis > translation initiation > Pre-Initiation Complex (PIC) module > eIF2 Met-tRNA binding factor activity > eIF2-GDP recycling complex (eIF2B) (6):
- CsaV3_1G003560
- CsaV3_7G033970
- CsaV3_1G041930
- CsaV3_1G003550
- CsaV3_2G004470
- CsaV3_5G024790

Protein biosynthesis > translation initiation > Pre-Initiation Complex (PIC) module > eIF2 Met-tRNA binding factor activity > eIF2-regulatory factor (eIF5C) (1):
CsaV3_2G010490

Protein biosynthesis > translation initiation > Pre-Initiation Complex (PIC) module > eIF2 Met-tRNA binding factor activity > eIF2-alpha kinase (GCN2) (1):
- CsaV3_6G003940

Protein biosynthesis > translation initiation > Pre-Initiation Complex (PIC) module > eIF2 Met-tRNA binding factor activity > eIF2-alpha kinase co-activator (ILITHYIA/GCN1) (1):
CsaV3_2G010070

Protein biosynthesis > translation initiation > Pre-Initiation Complex (PIC) module > eIF2 Met-tRNA binding factor activity > eIF2-alpha kinase regulator (GCN20) (1):
CsaV3_5G001980
